Borrelia miyamotoi ZStrulll14-3

Carbohydrate-active enzymes of this genome, by CAZy family (locus or protein name [GenBank protein]).
Taxonomy ID: 47466
Lineage: cellular organisms; Bacteria; Pseudomonadati; Spirochaetota; Spirochaetia; Spirochaetales; Borreliaceae; Borrelia
Glycoside Hydrolases (GH) in 7 proteins; GlycosylTransferases (GT) in 5 proteins; Carbohydrate Esterases (CE) in 1 proteins; Carbohydrate-Binding Modules (CBM) in 3 proteins

GH3
  O5404_01175 [WAZ71658.1]
  O5404_04295 [WAZ72204.1]
GH23
  O5404_02995 [WAZ71974.1]
GH63
  O5404_02415 [WAZ71867.1]
GH77
  O5404_03475 (MalQ) [WAZ72060.1]
GH170
  O5404_05145 [WAZ72409.1]
GHnc
  O5404_01625 [WAZ72222.1]
GT4
  O5404_02005 [WAZ71798.1]
GT28
  O5404_00405 (MurG) [WAZ71521.1]
GT51
  O5404_00590 [WAZ71554.1]
GT119
  O5404_00655 (RodA) [WAZ71566.1]
  O5404_02780 (FtsW) [WAZ72236.1]
CE9
  O5404_03540 (NagA) [WAZ72073.1]
CBM50
  O5404_00430 [WAZ71526.1]
CBM50+CBM50
  O5404_02980 [WAZ71971.1]
CBM50+CBM50+CBM50+CBM50+CBM50
  O5404_01145 [WAZ71653.1]